Glycosylphosphatidylinositol-anchor biosynthesis in Caenorhabditis elegans

Class: Glycolipid biosynthesis. Proteins placed by automatic annotation (unreviewed entries).

Other members. Genes: pigl-1 (CELE_Y52B11C.1, D4YWC2), pigw-1 (CELE_Y110A2AL.12, D6RYD7), pign-1 (CELE_Y54E10BR.1, G4SNP0), pigc-1 (CELE_T20D3.8, O01259), pigo-1 (C27A12.9, O01966), pigm-1 (B0491.1, Q17515), piga-1 (CELE_D2085.6, Q18993), pigg-1 (CELE_F28C6.4, Q19870), pigs-1 (CELE_T14G10.7, Q22496), pigu-1 (CELE_T22C1.3, Q22672), CELE_F49E8.8 (A0A1I6CM92)
